Lipoprotein biosynthesis (signal peptide cleavage) in Gibbsiella quercinecans

Class: Protein modification. Proteins placed by automatic annotation (unreviewed entries).

Other members. Genes: lspA (AWC35_08770, A0A250AZL9)
